EMBL GEMs Sneathiella glossodoripedis JCM 23214: Anaplerotic Reactions
Organism: Sneathiella glossodoripedis JCM 23214
7 reactions and 9 genes.
The model file names no subsystems; reactions are grouped by the subsystem or pathway that their identifiers have in BiGG, VMH, KEGG or MetaCyc, so a group may be only a fragment of its pathway.

1. Isocitrate lyase (ICL), EC 4.1.3.1
   Isocitrate → Glyoxylate + Succinate  (cytosol)
   Genes: WP_025897285.1

2. Malate synthase (MALS), EC 2.3.3.9
   Acetyl-CoA + Glyoxylate + H2O → CoA + H+ + L-Malate  (cytosol)
   Genes: WP_025897780.1

3. Malic enzyme (NADP) (ME2), EC 1.1.1.40
   L-Malate + NADP+ → CO2 + NADPH + Pyruvate  (cytosol)
   Genes: WP_025897544.1 or WP_025899864.1

4. Inorganic diphosphatase (PPA), EC 3.6.1.1
   H2O + Diphosphate → H+ + 2 Phosphate  (cytosol)
   Genes: WP_025898676.1 or WP_025899759.1 or WP_084264772.1

5. Inorganic triphosphatase (PPA2), EC 3.6.1.25
   H2O + Inorganic triphosphate → H+ + Phosphate + Diphosphate  (cytosol)
   Genes: WP_025898676.1 or WP_084264772.1

6. Phosphoenolpyruvate carboxylase (PPC), EC 4.1.1.31
   CO2 + H2O + Phosphoenolpyruvate → H+ + Oxaloacetate + Phosphate  (cytosol)
   Genes: WP_084264547.1

7. Phosphoenolpyruvate carboxykinase (PPCK), EC 4.1.1.49
   ATP + Oxaloacetate → ADP + CO2 + Phosphoenolpyruvate  (cytosol)
   Genes: WP_025897432.1

Genes: WP_025897285.1, WP_025897780.1, WP_025897544.1, WP_025899864.1, WP_025898676.1, WP_025899759.1, WP_084264772.1, WP_084264547.1, WP_025897432.1